Amino sugar and nucleotide sugar metabolism - Roseomonas sp. FDAARGOS_362
KEGG pathway ros00520
Organism: Roseomonas sp. FDAARGOS_362 (Prokaryotes > Bacteria > Alphaproteobacteria > Roseomonas)
Genes are placed on KEGG's reference pathway by orthology. The organism may not use every step.
Class: Metabolism > Glycan biosynthesis and metabolism

UDP-MurNAc biosynthesis, Fru-6P => UDP-MurNAc (module M00995, complete in this genome):
(1) D-Fructose 6-phosphate => D-Glucosamine 6-phosphate. L-Glutamine + D-Fructose 6-phosphate <=> L-Glutamate + D-Glucosamine 6-phosphate (R00768, EC 2.6.1.16). Catalysed by glutamine---fructose-6-phosphate transaminase (isomerizing): glmS (CTJ15_04815).
(2) D-Glucosamine 6-phosphate <=> alpha-D-Glucosamine 1-phosphate. alpha-D-Glucosamine 1-phosphate <=> D-Glucosamine 6-phosphate (R02060, EC 5.4.2.10). Catalysed by phosphoglucosamine mutase: CTJ15_06625.
(3) alpha-D-Glucosamine 1-phosphate => N-Acetyl-alpha-D-glucosamine 1-phosphate. Acetyl-CoA + alpha-D-Glucosamine 1-phosphate <=> CoA + N-Acetyl-alpha-D-glucosamine 1-phosphate (R05332, EC 2.3.1.157). Catalysed by bifunctional UDP-N-acetylglucosamine pyrophosphorylase / glucosamine-1-phosphate N-acetyltransferase: glmU (CTJ15_04810).
(4) N-Acetyl-alpha-D-glucosamine 1-phosphate => UDP-N-acetyl-alpha-D-glucosamine. UTP + N-Acetyl-alpha-D-glucosamine 1-phosphate <=> Diphosphate + UDP-N-acetyl-alpha-D-glucosamine (R00416, EC 2.7.7.23). Catalysed by bifunctional UDP-N-acetylglucosamine pyrophosphorylase / glucosamine-1-phosphate N-acetyltransferase: glmU.
(5) UDP-N-acetyl-alpha-D-glucosamine => UDP-N-acetyl-3-(1-carboxyvinyl)-D-glucosamine. Phosphoenolpyruvate + UDP-N-acetyl-alpha-D-glucosamine <=> UDP-N-acetyl-3-(1-carboxyvinyl)-D-glucosamine + Orthophosphate (R00660, EC 2.5.1.7). Catalysed by UDP-N-acetylglucosamine 1-carboxyvinyltransferase: murA (CTJ15_05090).
(6) UDP-N-acetyl-3-(1-carboxyvinyl)-D-glucosamine => UDP-N-acetylmuramate. UDP-N-acetylmuramate + NAD+ <=> UDP-N-acetyl-3-(1-carboxyvinyl)-D-glucosamine + NADH + H+ (R03191, EC 1.3.1.98). Catalysed by UDP-N-acetylmuramate dehydrogenase: CTJ15_23040. Alternatively: UDP-N-acetylmuramate + NADP+ <=> UDP-N-acetyl-3-(1-carboxyvinyl)-D-glucosamine + NADPH + H+ (R03192, EC 1.3.1.98). Catalysed by UDP-N-acetylmuramate dehydrogenase: CTJ15_23040.

GDP-D-Rha4N biosynthesis, Fru-6P => GDP-D-Rha4N (module M01006, complete in this genome):
(1) D-Fructose 6-phosphate <=> D-Mannose 6-phosphate. D-Mannose 6-phosphate <=> D-Fructose 6-phosphate (R00772, EC 5.3.1.8). Catalysed by mannose-1-phosphate guanylyltransferase / mannose-6-phosphate isomerase: CTJ15_06395.
(2) D-Mannose 6-phosphate <=> D-Mannose 1-phosphate (R01818, EC 5.4.2.8). Catalysed by phosphomannomutase: CTJ15_11865.
(3) D-Mannose 1-phosphate <=> GDP-mannose. GTP + D-Mannose 1-phosphate <=> Diphosphate + GDP-mannose (R00885, EC 2.7.7.13). Catalysed by mannose-1-phosphate guanylyltransferase / mannose-6-phosphate isomerase: CTJ15_06395.
(4) GDP-mannose => GDP-4-dehydro-6-deoxy-D-mannose. GDP-mannose <=> GDP-4-dehydro-6-deoxy-D-mannose + H2O (R00888, EC 4.2.1.47). Catalysed by GDPmannose 4,6-dehydratase: gmd (CTJ15_19570).
(5) GDP-4-dehydro-6-deoxy-D-mannose => GDP-4-amino-4,6-dideoxy-alpha-D-mannose. GDP-4-amino-4,6-dideoxy-alpha-D-mannose + 2-Oxoglutarate <=> GDP-4-dehydro-6-deoxy-D-mannose + L-Glutamate (R10460, EC 2.6.1.102). Catalysed by perosamine synthetase: CTJ15_00450.

UDP-GlcA/GalA biosynthesis, UDP-Glc => UDP-GlcA => UDP-GalA (module M00999, complete in this genome):
(1) UDP-glucose => UDP-glucuronate. UDP-glucose + H2O + 2 NAD+ <=> UDP-glucuronate + 2 NADH + 2 H+ (R00286, EC 1.1.1.22). Catalysed by UDPglucose 6-dehydrogenase: CTJ15_11860.
(2) UDP-glucuronate <=> UDP-D-galacturonate (R01385, EC 5.1.3.6). Catalysed by UDP-glucuronate 4-epimerase: CTJ15_17590.

UDP-MurNAc biosynthesis, anhMurNAc => UDP-MurNAc (module M00996, partly present):
(1) 1,6-Anhydro-N-acetyl-beta-muramate => N-Acetylmuramic acid 6-phosphate. ATP + 1,6-Anhydro-N-acetyl-beta-muramate + H2O <=> ADP + N-Acetylmuramic acid 6-phosphate (R12755, EC 2.7.1.170). Catalysed by anhydro-N-acetylmuramic acid kinase: CTJ15_13440, CTJ15_23275.
(2) N-Acetylmuramic acid 6-phosphate => N-Acetylmuramate. Reaction R11785. No gene is listed for this step.
(3) N-Acetylmuramate => N-Acetylmuramic acid alpha-1-phosphate. N-Acetylmuramate + ATP <=> N-Acetylmuramic acid alpha-1-phosphate + ADP (R11024, EC 2.7.1.221). Catalysed by N-acetylmuramate 1-kinase: CTJ15_20820.
(4) N-Acetylmuramic acid alpha-1-phosphate => UDP-N-acetylmuramate. N-Acetylmuramic acid alpha-1-phosphate + UTP <=> UDP-N-acetylmuramate + Diphosphate (R11025, EC 2.7.7.99). Catalysed by N-acetyl-alpha-D-muramate 1-phosphate uridylyltransferase: CTJ15_20825.

UDP-Glc biosynthesis, Glc => UDP-Glc (module M00549, partly present):
(1) alpha-D-Glucose => alpha-D-Glucose 6-phosphate. ATP + alpha-D-Glucose <=> ADP + alpha-D-Glucose 6-phosphate (R01786, EC 2.7.1.2). Catalysed by glucokinase: glk (CTJ15_20975).
(2) alpha-D-Glucose 6-phosphate <=> D-Glucose 1-phosphate. Reaction R00959. No gene is listed for this step.
(3) D-Glucose 1-phosphate <=> UDP-glucose. UTP + D-Glucose 1-phosphate <=> Diphosphate + UDP-glucose (R00289, EC 2.7.7.9). Catalysed by UTP--glucose-1-phosphate uridylyltransferase: galU (CTJ15_11855).

Further reactions:
UDP-glucuronate => UDP-D-xylose. UDP-glucuronate <=> UDP-D-xylose + CO2 (R01384, EC 4.1.1.35). Catalysed by UDP-glucuronate decarboxylase: CTJ15_01360.
UDP-glucose <=> UDP-alpha-D-galactose (R00291, EC 5.1.3.2). Catalysed by UDP-glucose 4-epimerase: CTJ15_03800, galE (CTJ15_03900), galE (CTJ15_04305), galE (CTJ15_17100).
UDP-N-acetyl-alpha-D-glucosamine <=> UDP-N-acetyl-D-mannosamine (R00420, EC 5.1.3.14). Catalysed by UDP-N-acetylglucosamine 2-epimerase (non-hydrolysing): CTJ15_20665.
N-Acetyl-D-glucosamine => N-Acetyl-alpha-D-glucosamine 1-phosphate. N-Acetyl-D-glucosamine + ATP <=> N-Acetyl-alpha-D-glucosamine 1-phosphate + ADP (R08968, EC 2.7.1.162, 2.7.1.-). Catalysed by N-acetylmuramate 1-kinase: CTJ15_20820.
Chitobiose => N-Acetyl-D-glucosamine. Chitobiose + H2O <=> 2 N-Acetyl-D-glucosamine (R00022, EC 3.2.1.52). Catalysed by beta-N-acetylhexosaminidase: CTJ15_09065.
alpha-D-Glucose 6-phosphate <=> beta-D-Fructose 6-phosphate (R02740, EC 5.3.1.9). Catalysed by glucose-6-phosphate isomerase: CTJ15_14755.
alpha-D-Glucose 6-phosphate <=> D-Fructose 6-phosphate (R13199, EC 5.3.1.9). Catalysed by glucose-6-phosphate isomerase: CTJ15_14755.
D-Glucose 1-phosphate <=> ADP-glucose. ATP + D-Glucose 1-phosphate <=> Diphosphate + ADP-glucose (R00948, EC 2.7.7.27). Catalysed by glucose-1-phosphate adenylyltransferase: glgC (CTJ15_14005).
D-Glucose 1-phosphate <=> CDP-glucose. CTP + D-Glucose 1-phosphate <=> Diphosphate + CDP-glucose (R00956, EC 2.7.7.33). Catalysed by glucose-1-phosphate cytidylyltransferase: rfbF (CTJ15_16060).
D-Glucose 1-phosphate => dTDP-glucose. dTTP + D-Glucose 1-phosphate <=> Diphosphate + dTDP-glucose (R02328, EC 2.7.7.24). Catalysed by glucose-1-phosphate thymidylyltransferase: rfbA (CTJ15_03965), rfbA (CTJ15_18340).
D-Mannose => D-Mannose 6-phosphate. Protein N(pi)-phospho-L-histidine + D-Mannose <=> Protein histidine + D-Mannose 6-phosphate (R02630, EC 2.7.1.191). Catalysed by mannose PTS system EIIA component: CTJ15_20250.
D-Fructose => D-Fructose 6-phosphate. ATP + D-Fructose <=> ADP + D-Fructose 6-phosphate (R00760, EC 2.7.1.4). Catalysed by fructokinase: CTJ15_10160.

Compounds on the reference map, across all species:
UDP-glucose; D-Glucose; UDP-N-acetyl-alpha-D-glucosamine; UDP-alpha-D-galactose; D-Fructose 6-phosphate; D-Fructose; GDP-mannose; D-Glucose 1-phosphate; N-Acetyl-D-glucosamine; D-Mannose; UDP-glucuronate; D-Xylose; UDP-D-xylose; D-Glucuronate; UDP-N-acetyl-D-galactosamine; D-Arabinose; L-Arabinose; alpha-D-Glucose; D-Mannose 6-phosphate; GDP-L-fucose; D-Glucosamine; D-Galacturonate; D-Glucosamine 6-phosphate; N-Acetyl-D-glucosamine 6-phosphate; GDP-glucose; alpha-D-Galactose 1-phosphate; Chitin; ADP-glucose; CDP-glucose; UDP-D-galacturonate; D-Mannose 1-phosphate; N-Acetyl-D-mannosamine; alpha-D-Glucose 6-phosphate; Pectin; Chitosan; dTDP-glucose; UDP-L-arabinose; GDP-D-mannuronate; alpha-D-Galactose; L-Fucose; UDP-N-acetylmuramate; N-Acetyl-D-galactosamine; UDP-N-acetyl-D-mannosamine; UDP-apiose; Chitobiose; D-Galactosamine; GDP-L-galactose; 1,4-beta-D-Xylan; Arabinan; N-Acetylmuramate; L-Fucose 1-phosphate; UDP-alpha-D-galactofuranose; alpha-D-Xylose 1-phosphate; beta-L-Arabinose 1-phosphate; 1-Phospho-alpha-D-galacturonate; N-Acetyl-D-mannosamine 6-phosphate; N-Acetyl-alpha-D-glucosamine 1-phosphate; UDP-N-acetyl-3-(1-carboxyvinyl)-D-glucosamine; D-Glucuronate 1-phosphate; D-Glucosaminide; alpha-D-Glucosamine 1-phosphate; N-Acetyl-D-galactosamine 6-phosphate; D-Galactosamine 6-phosphate; UDP-6-sulfoquinovose; GDP-L-gulose; alpha-D-Arabinopyranose 1-phosphate; N-Acetylmuramic acid 6-phosphate; GDP-D-arabinopyranose; N-Acetyl-alpha-D-galactosamine 1-phosphate; UDP-L-arabinofuranose; 1,6-Anhydro-N-acetyl-beta-muramate; N-Acetylmuramic acid alpha-1-phosphate; alpha-D-Galactosamine 1-phosphate

Modules complete in this genome:
UDP-GlcNAc biosynthesis, prokaryotes, Fru-6P => UDP-GlcNAc (M00909)
UDP-MurNAc biosynthesis, Fru-6P => UDP-MurNAc (M00995)
UDP-GlcA/GalA biosynthesis, UDP-Glc => UDP-GlcA => UDP-GalA (M00999)
GDP-D-Rha4N biosynthesis, Fru-6P => GDP-D-Rha4N (M01006)
GDP-Man biosynthesis, Fru-6P => GDP-Man (M01000)

Related pathways:
Glycolysis / Gluconeogenesis; Pentose and glucuronate interconversions; Fructose and mannose metabolism; Galactose metabolism; Ascorbate and aldarate metabolism; Starch and sucrose metabolism; Streptomycin biosynthesis; Polyketide sugar unit biosynthesis; Acarbose and validamycin biosynthesis; Lipopolysaccharide biosynthesis; Biosynthesis of various nucleotide sugars; Peptidoglycan biosynthesis
